A KEGG organism pathway
Organism: Bacteroides nordii (Prokaryotes > Bacteria > Bacteroidota > Bacteroides)
Projected from a reference pathway through KEGG orthologs, so not all of it need apply to this organism.

Reaction sequence 1
1. L-Aspartate => Iminoaspartate. L-Aspartate + Oxygen <=> Iminoaspartate + Hydrogen peroxide (R00481, EC 1.4.3.16). Catalysed by L-aspartate oxidase: nadB (K8P02_18225). Alternatively: L-Aspartate + NAD+ <=> Iminoaspartate + NADH + H+ (R07410, EC 1.4.1.21). Catalysed by aspartate dehydrogenase: K8P02_01985. Alternatively: L-Aspartate + NADP+ <=> Iminoaspartate + NADPH + H+ (R07407, EC 1.4.1.21). Catalysed by aspartate dehydrogenase: K8P02_01985.
2. Iminoaspartate => Quinolinate. Quinolinate + 2 H2O + Orthophosphate <=> Iminoaspartate + Glycerone phosphate (R04292, EC 2.5.1.72). Catalysed by quinolinate synthase: nadA (K8P02_18135).
3. Quinolinate => Nicotinate D-ribonucleotide. Nicotinate D-ribonucleotide + Diphosphate + CO2 <=> Quinolinate + 5-Phospho-alpha-D-ribose 1-diphosphate (R03348, EC 2.4.2.19). Catalysed by nicotinate-nucleotide pyrophosphorylase (carboxylating): nadC (K8P02_11450).
4. Nicotinate D-ribonucleotide <=> Deamino-NAD+. ATP + Nicotinate D-ribonucleotide <=> Diphosphate + Deamino-NAD+ (R03005, EC 2.7.7.18). Catalysed by nicotinate-nucleotide adenylyltransferase: K8P02_13370.
5. Deamino-NAD+ => NAD+. ATP + Deamino-NAD+ + L-Glutamine + H2O <=> AMP + Diphosphate + NAD+ + L-Glutamate (R00257, EC 6.3.5.1). Catalysed by NAD+ synthase (glutamine-hydrolysing): K8P02_04400.

Further reactions
- Nicotinate D-ribonucleotide <=> Nicotinate. Nicotinate D-ribonucleotide + Diphosphate + ADP + Orthophosphate <=> Nicotinate + 5-Phospho-alpha-D-ribose 1-diphosphate + ATP + H2O + H+ (R01724, EC 6.3.4.21). Catalysed by nicotinate phosphoribosyltransferase: pncB (K8P02_13055).
- Nicotinate D-ribonucleotide => Nicotinate D-ribonucleoside. Nicotinate D-ribonucleotide + H2O <=> Nicotinate D-ribonucleoside + Orthophosphate (R03346, EC 3.1.3.5). Catalysed by 5'-nucleotidase: K8P02_21310; 5'/3'-nucleotidase: surE (K8P02_00455).
- Nicotinate D-ribonucleoside <=> Nicotinate. Nicotinate D-ribonucleoside + Orthophosphate <=> Nicotinate + alpha-D-Ribose 1-phosphate + H+ (R02295, EC 2.4.2.1). Catalysed by purine-nucleoside phosphorylase: K8P02_14115.
- Deamino-NAD+ => Nicotinate D-ribonucleotide. Deamino-NAD+ + H2O <=> AMP + Nicotinate D-ribonucleotide (R03004, EC 3.6.1.22). Catalysed by NAD+ diphosphatase: nudC (K8P02_11325).
- NAD+ => Nicotinamide D-ribonucleotide. NAD+ + H2O <=> AMP + Nicotinamide D-ribonucleotide (R00103, EC 3.6.1.22). Catalysed by NAD+ diphosphatase: nudC.
- Nicotinamide D-ribonucleotide <=> NAD+. ATP + Nicotinamide D-ribonucleotide <=> Diphosphate + NAD+ (R00137, EC 2.7.7.18). Catalysed by nicotinate-nucleotide adenylyltransferase: K8P02_13370.
- NAD+ => NADP+. ATP + NAD+ <=> ADP + NADP+ (R00104, EC 2.7.1.23). Catalysed by NAD+ kinase: K8P02_14070.
- NAD+ => Nicotinamide. NAD+ + Histone N6-acetyl-L-lysine + H2O <=> Nicotinamide + Histone-L-lysine + O-Acetyl-ADP-ribose + H+ (R10633, EC 2.3.1.286). Catalysed by NAD-dependent protein deacetylase/lipoamidase: K8P02_17540.
- NAD+ => Nicotinamide. NAD+ + Protein N6-acetyl-L-lysine + H2O <=> Nicotinamide + Protein lysine + O-Acetyl-ADP-ribose + H+ (R10634, EC 2.3.1.286). Catalysed by NAD-dependent protein deacetylase/lipoamidase: K8P02_17540.
- Nicotinamide D-ribonucleotide => Nicotinamide-beta-riboside. Nicotinamide D-ribonucleotide + H2O <=> Nicotinamide-beta-riboside + Orthophosphate (R02323, EC 3.1.3.5). Catalysed by 5'-nucleotidase: K8P02_21310; 5'/3'-nucleotidase: surE.
- Nicotinamide-beta-riboside <=> Nicotinamide. Nicotinamide-beta-riboside + Orthophosphate <=> Nicotinamide + alpha-D-Ribose 1-phosphate (R02294, EC 2.4.2.1). Catalysed by purine-nucleoside phosphorylase: K8P02_14115.

The pathway described above: Nicotinate and nicotinamide metabolism - Bacteroides nordii
KEGG pathway bno00760
Class: Metabolism > Metabolism of cofactors and vitamins

Modules complete in this genome
- NAD biosynthesis, aspartate => quinolinate => NAD (M00115)
